# Protein homeostasis > ubiquitin-proteasome system > 26S proteasome > 19S regulatory particle > non-ATPase components > regulatory component RPN7

Organism: Brassica rapa
Source: MapMan bin assignment (PLAZA 5.0)

Genes assigned to this bin (3):
- BraA08t34085Z
- BraA03t14625Z
- BraA01t01549Z

Identifier: 19.2.5.2.2.6
Parent bin: Protein homeostasis > ubiquitin-proteasome system > 26S proteasome > 19S regulatory particle > non-ATPase components
